L-proline degradation into L-glutamate in Ectothiorhodospira haloalkaliphila

Class: Amino-acid degradation. Proteins placed by automatic annotation (unreviewed entries).

Sub-pathway: L-glutamate from L-proline
Step 2 of 2: L-glutamate gamma-semialdehyde dehydrogenase (EC 1.2.1.88); proline dehydrogenase (EC 1.5.5.2). Genes: M911_09805 (W8KJQ4)
  L-glutamate 5-semialdehyde + NAD(+) + H2O = L-glutamate + NADH + 2 H(+) [RHEA:30235]
  L-proline + a quinone = (S)-1-pyrroline-5-carboxylate + a quinol + H(+) [RHEA:23784]
